Pentose phosphate pathway in Mammaliicoccus stepanovicii

Class: Carbohydrate degradation. Proteins placed by automatic annotation (unreviewed entries).

Sub-pathway: D-ribose 5-phosphate from D-ribulose 5-phosphate (non-oxidative stage)
Step 1 of 1: ribose-5-phosphate isomerase (EC 5.3.1.6). Genes: rpiA (SAMEA4384403_02222, A0A240A6E1)
  aldehydo-D-ribose 5-phosphate = D-ribulose 5-phosphate [RHEA:14657]

Sub-pathway: D-ribulose 5-phosphate from D-glucose 6-phosphate (oxidative stage)
Step 1 of 3: glucose-6-phosphate dehydrogenase (NADP(+)) (EC 1.1.1.49); glucose-6-phosphate dehydrogenase [NAD(P)(+)] (EC 1.1.1.363). Genes: zwf (SAMEA4384403_01272, A0A239Z7I6)
  D-glucose 6-phosphate + NADP(+) = 6-phospho-D-glucono-1,5-lactone + NADPH + H(+) [RHEA:15841]
Step 3 of 3: phosphogluconate dehydrogenase (NADP(+)-dependent, decarboxylating) (EC 1.1.1.44). Genes: gnd_1 (SAMEA4384403_01270, A0A239Z7V1)
  6-phospho-D-gluconate + NADP(+) = D-ribulose 5-phosphate + CO2 + NADPH [RHEA:10116]

Not placed at a step:
Member: transketolase (EC 2.2.1.1). Genes: tkt (SAMEA4384403_01449, A0A239ZE42)
  D-sedoheptulose 7-phosphate + D-glyceraldehyde 3-phosphate = aldehydo-D-ribose 5-phosphate + D-xylulose 5-phosphate [RHEA:10508]
Member: 1-deoxy-D-xylulose-5-phosphate synthase (EC 2.2.1.7). Genes: dxs (SAMEA4384403_01254, A0A239Z7A6)
  D-glyceraldehyde 3-phosphate + pyruvate + H(+) = 1-deoxy-D-xylulose 5-phosphate + CO2 [RHEA:12605]
